# Exopolysaccharide biosynthesis - Agromyces badenianii
KEGG pathway agm00543
Organism: Agromyces badenianii (Prokaryotes > Bacteria > Actinomycetota > Agromyces)
Genes are placed on KEGG's reference pathway by orthology. The organism may not use every step.
Only part of this genome's gene assignments is listed here.
Class: Metabolism > Glycan biosynthesis and metabolism

Extracellular polysaccharides or exopolysaccharides (EPS) are diverse macromolecules synthesized by microorganisms and secreted into the surrounding environment. Major parts of biofilms for bacterial communities are formed by exopolysaccharides, such as colonic acid, alginate, Psl polysaccharide, poly-N-acetyl-glucosamine and vibrio polysaccharide. Other examples of EPSs include amylovoran and stewartan in plant-pathogenic bacteria, as well as industrially used xanthan.

## Genes
* cysE (DCE93_04765): serine O-acetyltransferase [K00640; EC 2.3.1.30]
* DCE93_04800: undecaprenyl-phosphate alpha-N-acetylglucosaminyl 1-phosphate transferase [K02851; EC 2.7.8.33, 2.7.8.35]
* DCE93_10495: glycosyltransferase family 2 protein [K11936; EC 2.4.1.-]
